# Protein homeostasis > ubiquitin-proteasome system > ubiquitin-fold protein deconjugation > RUB deconjugation > deneddylase activities

Organism: Oryza sativa Kitaake
Source: MapMan bin assignment (PLAZA 5.0)

Protein homeostasis > ubiquitin-proteasome system > ubiquitin-fold protein deconjugation > RUB deconjugation > deneddylase activities > hydrolase (UCH1/2) (2):
- OsKitaake02g063200
- OsKitaake02g388100

Protein homeostasis > ubiquitin-proteasome system > ubiquitin-fold protein deconjugation > RUB deconjugation > deneddylase activities > hydrolase (UCH3) (3):
OsKitaake02g271000 OsKitaake04g214500 OsKitaake04g301000

Protein homeostasis > ubiquitin-proteasome system > ubiquitin-fold protein deconjugation > RUB deconjugation > deneddylase activities > deneddylase (DEN1) (3):
OsKitaake12g001700, OsKitaake12g002700, OsKitaake12g020500

Identifier: 19.2.3.3.2
Parent bin: Protein homeostasis > ubiquitin-proteasome system > ubiquitin-fold protein deconjugation > RUB deconjugation
Child terms with annotated genes: Protein homeostasis > ubiquitin-proteasome system > ubiquitin-fold protein deconjugation > RUB deconjugation > deneddylase activities > hydrolase (UCH1/2) (2); Protein homeostasis > ubiquitin-proteasome system > ubiquitin-fold protein deconjugation > RUB deconjugation > deneddylase activities > hydrolase (UCH3) (3); Protein homeostasis > ubiquitin-proteasome system > ubiquitin-fold protein deconjugation > RUB deconjugation > deneddylase activities > deneddylase (DEN1) (3)
